Butanoate metabolism in Virgibacillus ihumii
Subsystem of 2686091.3 (emmamglass/ProbioticsAndWomensHealth), a genome-scale metabolic model of Virgibacillus ihumii. It holds 12 reactions and 13 genes.
The model file names no subsystems; reactions are grouped by the subsystem or pathway that their identifiers have in BiGG, VMH, KEGG or MetaCyc, so a group may be only a fragment of its pathway.
Identifiers like lao:AOX59_10320 are KEGG genes, often of other species, which seem to stand in for this genome's matching genes.

- (S,S)-2,3-Butanediol + NAD <=> NADH + H+ + ACTN in the cytosol. (S,S)-Butane-2,3-diol:NAD+ oxidoreductase (EC 1.1.1.76), encoded by lao:AOX59_10320.
- ACTN + NAD <=> DTYL + NADH + H+ in the cytosol. Acetoin:NAD+ oxidoreductase (EC 1.1.1.-, 1.1.1.304, 1.1.1.5), encoded by lao:AOX59_10320.
- (-)-acetoin + NAD <=> NADH + H+ + DTYL in the cytosol. (R)-Acetoin:NAD+ oxidoreductase (EC 1.1.1.303), encoded by lao:AOX59_10320 or lao:AOX59_14835 or barc:AOA65_0251.
- BDOH + NAD <=> NADH + H+ + ACTN in the cytosol. (R,R)-Butane-2,3-diol:NAD+ oxidoreductase (EC 1.1.1.4), encoded by lao:AOX59_10320 or lao:AOX59_14835 or barc:AOA65_0251.
- Butyrate + ATP <=> Butanoylphosphate + ADP in the cytosol. Atp:Butanoate 1-Phosphotransferase (EC 2.7.2.7), encoded by vne:CFK40_10005.
- Phosphate + Butyryl-CoA <=> Butanoylphosphate + CoA in the cytosol. Butanoyl-Coa:Phosphate Butanoyltransferase (EC 2.3.1.19), encoded by ddf:DEFDS_1240.
- D-Malate + NAD <=> NADH + CO2 + Pyruvate in the cytosol. (R)-Malate:NAD+ oxidoreductase (decarboxylating) (EC 1.1.1.83), encoded by vne:CFK40_15235 or bon:A361_25080 or gmc:GY4MC1_3777 or vne:CFK40_17515.
- 4-Hydroxybutanoate + Acetyl-CoA <=> 4-Hydroxybutyryl-CoA + Acetate in the cytosol. RXN-8889 (EC 2.8.3.-), encoded by lao:AOX59_14025.
- Butanal + NAD + CoA <=> NADH + H+ + Butyryl-CoA in the cytosol. butanal dehydrogenase (EC 1.2.1.10, 1.2.1.57, 1.2.1.87), encoded by pll:I858_008615.
- ATP + CoA + Acetoacetate => PPi + AMP + H+ + Acetoacetyl-CoA in the cytosol. Acetoacetate:CoA ligase (AMP-forming) (EC 6.2.1.16), encoded by lao:AOX59_12155.
- NADH + H+ + Butanal <=> n-Butanol + NAD in the cytosol. rxn02527 (EC 1.1.1.-), encoded by salq:SYNTR_1647.
- NADPH + H+ + Butanal <=> NADP + n-Butanol in the cytosol. ENZRXN-201-RXN (EC 1.1.1.-), encoded by salq:SYNTR_1647.

Genes: lao:AOX59_10320, lao:AOX59_14835, barc:AOA65_0251, vne:CFK40_10005, vne:CFK40_15235, bon:A361_25080, gmc:GY4MC1_3777, vne:CFK40_17515, lao:AOX59_14025, pll:I858_008615, lao:AOX59_12155, salq:SYNTR_1647, ddf:DEFDS_1240